UDP-4-deoxy-4-formamido-beta-L-arabinose biosynthesis in Candidatus Fukatsuia symbiotica

Class: Nucleotide-sugar biosynthesis. Proteins placed by automatic annotation (unreviewed entries).

Sub-pathway: UDP-4-deoxy-4-formamido-beta-L-arabinose from UDP-alpha-D-glucuronate
Step 1 of 3: UDP-glucuronic acid oxidase (UDP-4-keto-hexauronic acid decarboxylating) (EC 1.1.1.305); UDP-4-amino-4-deoxy-L-arabinose formyltransferase (EC 2.1.2.13). Genes: arnA (CCS41_07075, A0A2U8I855)
  UDP-alpha-D-glucuronate + NAD(+) = UDP-beta-L-threo-pentopyranos-4-ulose + CO2 + NADH [RHEA:24702]
  UDP-4-amino-4-deoxy-beta-L-arabinose + (6R)-10-formyltetrahydrofolate = UDP-4-deoxy-4-formamido-beta-L-arabinose + (6S)-5,6,7,8-tetrahydrofolate + H(+) [RHEA:24706]
Step 2 of 3: UDP-4-amino-4-deoxy-L-arabinose aminotransferase (EC 2.6.1.87). Genes: arnB (CCS41_07085, A0A2U8I555)
  UDP-4-amino-4-deoxy-beta-L-arabinose + 2-oxoglutarate = UDP-beta-L-threo-pentopyranos-4-ulose + L-glutamate [RHEA:24710]
